Peptidoglycan recycling in Pectobacterium carotovorum subsp. carotovorum PC1

Class: Cell wall biogenesis. Proteins placed by automatic annotation (unreviewed entries).

Member: N-acetylmuramic acid 6-phosphate etherase (EC 4.2.1.126). Genes: murQ (PC1_3056, C6DBL6)
  N-acetyl-D-muramate 6-phosphate + H2O = N-acetyl-D-glucosamine 6-phosphate + (R)-lactate [RHEA:26410]
Member: UDP-N-acetylmuramate L-alanyl-gamma-D-glutamyl-meso-2,6-diaminoheptanedioate ligase (EC 6.3.2.45). Genes: mpl (PC1_3715, C6DFJ1)
  UDP-N-acetyl-alpha-D-muramate + L-alanyl-gamma-D-glutamyl-meso-2,6-diaminopimelate + ATP = UDP-N-acetyl-alpha-D-muramoyl-L-alanyl-gamma-D-glutamyl-meso-2,6-diaminopimelate + ADP + phosphate + H(+) [RHEA:29563]
